# Methane metabolism - Alkaliphilus oremlandii
KEGG pathway aoe00680
Organism: Alkaliphilus oremlandii (Prokaryotes > Bacteria > Clostridia > Alkaliphilus)
Projected from a reference pathway through KEGG orthologs, so not all of it need apply to this organism.
Class: Metabolism > Energy metabolism

Methane is metabolized principally by methanotrophs and methanogens in the global carbon cycle. Methanotrophs consume methane as the only source of carbon, while methanogens produce methane as a metabolic byproduct. Methylotrophs, which are microorganisms that can obtain energy for growth by oxidizing one-carbon compounds, such as methanol and methane, are situated between methanotrophs and methanogens. Methanogens can obtain energy for growth by converting a limited number of substrates to methane under anaerobic conditions. Three types of methanogenic pathways are known: CO2 to methane, methanol to methane, and acetate to methane. Methanogens use 2-mercaptoethanesulfonate (CoM; coenzyme M) as the terminal methyl carrier in methanogenesis and have four enzymes for CoM biosynthesis. Coenzyme B-Coenzyme M heterodisulfide reductase (Hdr), requiring for the final reaction steps of methanogenic pathway, is divided into two types: cytoplasmic HdrABC in most methanogens and membrane-bound HdrED in Methanosarcina species. In methanotrophs and methyltrophs methane is oxidized to form formaldehyde, which is at the diverging point for further oxidation to CO2 for energy source and assimilation for biosynthesis. There are three pathways that convert formaldehyde to C2 or C3 compounds: serine pathway, ribulose monophosphate pathway, and xylulose monophosphate pathway. The first two pathways are found in prokaryotes and the third is found in yeast. As a special case of methylotrophs, various amines can be used as carbon sources in trimethylamine metabolism.

Formaldehyde assimilation, ribulose monophosphate pathway (module M00345, partly present):
1) D-Ribulose 5-phosphate + Formaldehyde => D-arabino-Hex-3-ulose 6-phosphate. Reaction R05338. No gene is listed for this step.
2) D-arabino-Hex-3-ulose 6-phosphate => D-Fructose 6-phosphate. Reaction R05339. No gene is listed for this step.
3) D-Fructose 6-phosphate => D-Fructose 1,6-bisphosphate. ATP + D-Fructose 6-phosphate <=> ADP + D-Fructose 1,6-bisphosphate (R00756, EC 2.7.1.11). Catalysed by 6-phosphofructokinase 1: Clos_0585.
4) D-Fructose 1,6-bisphosphate <=> D-Glyceraldehyde 3-phosphate. D-Fructose 1,6-bisphosphate <=> Glycerone phosphate + D-Glyceraldehyde 3-phosphate (R01068, EC 4.1.2.13). Catalysed by fructose-bisphosphate aldolase, class II: Clos_0719.

Further reactions:
Glycine => L-Serine. 5,10-Methylenetetrahydrofolate + Glycine + H2O <=> Tetrahydrofolate + L-Serine (R00945, EC 2.1.2.1). Catalysed by glycine hydroxymethyltransferase: Clos_1700.
2-Phospho-D-glycerate <=> Phosphoenolpyruvate. 2-Phospho-D-glycerate <=> Phosphoenolpyruvate + H2O (R00658, EC 4.2.1.11). Catalysed by enolase 1/2/3: Clos_0973.
Acetate <=> Acetyl phosphate. ATP + Acetate <=> ADP + Acetyl phosphate (R00315, EC 2.7.2.1). Catalysed by acetate kinase: Clos_1447.
D-Fructose 1,6-bisphosphate => D-Fructose 6-phosphate. D-Fructose 1,6-bisphosphate + H2O <=> D-Fructose 6-phosphate + Orthophosphate (R00762, EC 3.1.3.11). Catalysed by fructose-1,6-bisphosphatase II: Clos_2595.
O-Phospho-L-serine => L-Serine. O-Phospho-L-serine + H2O <=> L-Serine + Orthophosphate (R00582, EC 3.1.3.3). Catalysed by phosphoserine phosphatase: Clos_0343; phosphoserine phosphatase: Clos_1567.
L-Serine => 5,10-Methylenetetrahydromethanopterin. L-Serine + 5,6,7,8-Tetrahydromethanopterin <=> 5,10-Methylenetetrahydromethanopterin + Glycine + H2O (R09099, EC 2.1.2.1). Catalysed by glycine hydroxymethyltransferase: Clos_1700.
2-Phospho-D-glycerate <=> 3-Phospho-D-glycerate (R01518, EC 5.4.2.12). Catalysed by 2,3-bisphosphoglycerate-independent phosphoglycerate mutase: Clos_0972.
Formate => CO2. Formate + NAD+ <=> H+ + CO2 + NADH (R00519, EC 1.17.1.9). Catalysed by formate dehydrogenase major subunit: Clos_0277.
